A KEGG organism pathway
Organism: Lemur catta (Ring-tailed lemur) (Eukaryotes > Animals > Mammals > Primates)
The steps and any description are KEGG's general ones. This genome's genes are matched to them by orthology.

Interactions and regulation (reference wiring, genes placed by orthology)
L-Glutamate is linked to GRM1/GRM5, GRM2 group (GRM2, GRM3, GRM4, GRM6, GRM7, GRM8), GRIN3A group (GRIN3A, GRIN3B, GRIN1, GRIN2A, GRIN2B, GRIN2C, GRIN2D), GRIA1 group (GRIA1, GRIA2, GRIA3, GRIA4), GRIK1 group (GRIK1, GRIK2, GRIK3, GRIK4, GRIK5) and SLC1A1 group (SLC1A1, SLC1A2, SLC1A3, SLC1A6, SLC1A7, 123636245 [SLC1A6]) (relation type not given).
GRM1/GRM5 activates GNAQ and 123622308 [GNAS]/123622310 [GNAS].
GNAQ activates PLCB4 group (PLCB4, PLCB1, PLCB2, PLCB3).
PLCB4 group is linked to PRKCA/PRKCB/PRKCG via Diacylglycerol.
123622308 [GNAS]/123622310 [GNAS] activates ADCY1 group (ADCY1, ADCY2, ADCY3, ADCY5, ADCY6, ADCY7, ADCY8, ADCY9, ADCY4).
ADCY1 group is linked to PRKACB/PRKACA via 3',5'-Cyclic AMP.
GRM2 group activates GNB5 group (GNB5, GNAI2, GNAI3, GNAI1, GNAO1, GNB1, GNB2, GNB3, GNG3, GNG4, GNG7, GNG10, GNG11, GNGT1, GNGT2, GNG13, GNG12, GNG14, GNB4, GNG8, 123648542 [GNG5]).
GNB5 group inhibits ADCY2 group (ADCY1, ADCY2, ADCY3, ADCY5, ADCY6, ADCY7, ADCY8, ADCY9, ADCY4, GABRR1, GABRR2, GABRR3).
Calcium cation/Sodium cation is linked to GRIN3A group (relation type not given).
Sodium cation is linked to GRIA1 group (relation type not given).
L-Adrenaline/L-Noradrenaline is linked to ADRA1D/ADRA1B/ADRA1A, ADRB1/ADRB2, ADRA2A/ADRA2B/ADRA2C and SLC6A2 (relation type not given).
ADRA1D/ADRA1B/ADRA1A activates GNA11/GNAQ.
GNA11/GNAQ activates PLCB4 group.
ADRA2A/ADRA2B/ADRA2C activates GNB5 group.
GNB5 group inhibits ADCY1 group.
ADRB1/ADRB2 activates 123622308 [GNAS]/123622310 [GNAS].
L-Adrenaline/L-Noradrenaline is linked to SLC18A1/SLC18A2 (relation type not given).
Sodium cation/Calcium cation is linked to GRIK1 group (relation type not given).
L-Glutamate is linked to SLC17A7/SLC17A8/SLC17A6 (relation type not given).
Histamine is linked to HRH1, HRH2 and HRH3 (relation type not given).
HRH3 activates GNB5 group.
HRH2 activates 123622308 [GNAS]/123622310 [GNAS].
HRH1 activates GNA11/GNAQ.
Histamine is linked to SLC18A1/SLC18A2 (relation type not given).
4-Aminobutanoate is linked to GABBR1/GABBR2, GABRR1 group (GABRR1, GABRR2, GABRR3, GABRA2, GABRA4, GABRA3, GABRA1, GABRA6, GABRA5, GABRB1, GABRB2, GABRB3, GABRD, GABRE, GABRG1, GABRG2, GABRG3, GABRP, GABRQ) and SLC6A1/SLC6A12/SLC6A13 (relation type not given).
GABBR1/GABBR2 activates GNB5 group.
Glycine is linked to GLRA1/GLRB/GLRA3 and SLC6A9/SLC6A5 (relation type not given).
Cl- is linked to GLRA1/GLRB/GLRA3 (relation type not given).
4-Aminobutanoate is linked to SLC32A1 (relation type not given).
ATP/ADP/UTP is linked to P2RY1 group (P2RY1, P2RY2, P2RY4, P2RY6, 123635001 [P2RY11]) (relation type not given).
P2RY1 group activates GNA11/GNAQ.
ATP is linked to 123635001 [P2RY11] (relation type not given).
123635001 [P2RY11] activates 123622308 [GNAS]/123622310 [GNAS].
Acetylcholine is linked to CHRM1/CHRM3/CHRM5, CHRM2/CHRM4 and CHRNA3 group (CHRNA3, CHRNA4, CHRNA7, CHRNB2, CHRNB4, CHRNA6) (relation type not given).
CHRM2/CHRM4 activates GNB5 group.
CHRM1/CHRM3/CHRM5 activates GNA11/GNAQ.
Glycine is linked to SLC32A1 (relation type not given).
ADP/UDP-glucose is linked to P2RY13/P2RY12/P2RY14 (relation type not given).
P2RY13/P2RY12/P2RY14 activates GNB5 group.
ATP is linked to P2RX2 group (P2RX2, P2RX1, P2RX3, P2RX4, P2RX5, P2RX6) (relation type not given).
ATP is linked to ADORA1/ADORA3 (relation type not given).
ADORA1/ADORA3 activates 123622308 [GNAS]/123622310 [GNAS].
Adenosine is linked to ADORA2A/ADORA2B (relation type not given).
ADORA2A/ADORA2B activates GNB5 group.
Sodium cation/Calcium cation is linked to P2RX2 group (relation type not given).
ACHE is linked to CHAT via Choline.
CHAT is linked to SLC18A3 via Acetylcholine.
Sodium cation/Calcium cation is linked to CHRNA3 group (relation type not given).
POMC activates MC3R/MC4R.
MC3R/MC4R activates 123622308 [GNAS]/123622310 [GNAS].
ATP is linked to SLC17A9 (relation type not given).
Dopamine is linked to DRD1, DRD2/DRD3/DRD4 and SLC6A3 (relation type not given).
DRD1 activates GNAQ.
DRD2/DRD3/DRD4 activates GNB5 group.
GNB5 group inhibits ADCY5.
GNAL/123622308 [GNAS]/123622310 [GNAS] activates ADCY5.
ADCY5 is linked to PRKACB/PRKACA via 3',5'-Cyclic AMP.
Dopamine is linked to SLC18A1/SLC18A2 (relation type not given).
AGRP inhibits MC3R/MC4R.
POMC activates OGFR group (OGFR, OGFRL1, OPRD1, OPRK1, OPRL1, OPRM1).
OGFR group activates GNB5 group.
PDYN activates OGFR group.
PENK activates OGFR group.
PNOC activates OGFR group.
TAC4/TAC1 activates TACR1.
TACR1 activates GNA11/GNAQ.
Serotonin is linked to HTR2C/HTR2B/123649230 [HTR2], HTR4/HTR6/HTR7, HTR1B group (HTR1B, HTR1E, HTR1D, HTR1F, HTR1A, HTR5A, 123643682 [HTR5]), HTR3A group (HTR3A, HTR3B, 123641830 [HTR3], 123641848 [HTR3], 123641870 [HTR3], 123641882 [HTR3]) and SLC6A4 (relation type not given).
HTR1B group activates GNB5 group.
HTR4/HTR6/HTR7 activates 123622308 [GNAS]/123622310 [GNAS].
HTR2C/HTR2B/123649230 [HTR2] activates GNA11/GNAQ.
TAC1 activates TACR2.
TACR2 activates GNA11/GNAQ.
TAC3 activates TACR3.
TACR3 activates GNA11/GNAQ.
Sodium cation is linked to HTR3A group (relation type not given).
Serotonin is linked to SLC18A1/SLC18A2 (relation type not given).

Genes
SLC6A4 (123620239): sodium-dependent serotonin transporter [K05037]
P2RX1 (123620634): P2X purinoceptor 1 [K05215]
P2RX5 (123620642): P2X purinoceptor 5 isoform X1 [K05219]
TAC4 (123620733): tachykinin-4 isoform X1 [K05241]
GNGT2 (123620748): guanine nucleotide-binding protein G(I)/G(S)/G(O) subunit gamma-T2 [K04549]
PRKCA (123621118): protein kinase C alpha type isoform X1 [K02677; EC 2.7.11.13]
MC4R (123621607): melanocortin receptor 4 [K04202]
CHRM5 (123621759): muscarinic acetylcholine receptor M5 [K04133]
GRM6 (123621820): metabotropic glutamate receptor 6 [K04608]
GNAL (123621827): guanine nucleotide-binding protein G(olf) subunit alpha isoform X1 [K04633]
PLCB4 (123622057): 1-phosphatidylinositol 4,5-bisphosphate phosphodiesterase beta-4 isoform X1 [K05858; EC 3.1.4.11]
OPRL1 (123622063): nociceptin receptor isoform X1 [K04216]
PLCB1 (123622065): 1-phosphatidylinositol 4,5-bisphosphate phosphodiesterase beta-1 isoform X1 [K05858; EC 3.1.4.11]
ADRA2C (123622124): alpha-2C adrenergic receptor [K04140]
MC3R (123622131): melanocortin receptor 3 [K04201]
HRH3 (123622199): histamine H3 receptor isoform X1 [K04151]
123622308: neuroendocrine secretory protein 55-like [K04632]
123622310: guanine nucleotide-binding protein G(s) subunit alpha isoforms short isoform X1 [K04632]
SLC32A1 (123622335): vesicular inhibitory amino acid transporter [K15015]
PDYN (123622515): proenkephalin-B [K15840]
ADRA1D (123622561): alpha-1D adrenergic receptor [K04137]
OGFR (123622759): opioid growth factor receptor isoform X1 [K27951]
SLC17A9 (123622765): solute carrier family 17 member 9 [K12303]
CHRNA4 (123622771): neuronal acetylcholine receptor subunit alpha-4 [K04806]
GNB5 (123622795): guanine nucleotide-binding protein subunit beta-5 [K04539]
DRD1 (123623141): D(1A) dopamine receptor [K04144]
GRM2 (123623222): metabotropic glutamate receptor 2 isoform X1 [K04605]
GNAI2 (123623249): guanine nucleotide-binding protein G(i) subunit alpha-2 [K04630]
GRM7 (123623379): metabotropic glutamate receptor 7 [K04609]
HRH2 (123623497): histamine H2 receptor isoform X1 [K04150]
SLC17A7 (123623827): vesicular glutamate transporter 1 [K12302]
GRIN2D (123623873): glutamate receptor ionotropic, NMDA 2D [K05212]
GNG8 (123623917): guanine nucleotide-binding protein G(I)/G(S)/G(O) subunit gamma-8 [K04544]
GRIK5 (123624053): glutamate receptor ionotropic, kainate 5 isoform X1 [K05205]
GABRG1 (123624085): gamma-aminobutyric acid receptor subunit gamma-1 [K05186]
PLCB2 (123624366): 1-phosphatidylinositol 4,5-bisphosphate phosphodiesterase beta-2 isoform X1 [K05858; EC 3.1.4.11]
PRKCG (123624654): LOW QUALITY PROTEIN: protein kinase C gamma type [K19663; EC 2.7.11.13]
GABRB1 (123624805): LOW QUALITY PROTEIN: gamma-aminobutyric acid receptor subunit beta-1 [K05181]
GABRA2 (123624857): gamma-aminobutyric acid receptor subunit alpha-2 isoform X1 [K05175]
GABRA4 (123624869): gamma-aminobutyric acid receptor subunit alpha-4 [K05175]
SLC6A2 (123625077): sodium-dependent noradrenaline transporter [K05035]
AGRP (123625209): agouti related protein [K05231]
GNAO1 (123625313): guanine nucleotide-binding protein G(o) subunit alpha isoform X1 [K04534]
ADCY7 (123625466): adenylate cyclase type 7 isoform X1 [K08047; EC 4.6.1.1]
P2RX2 (123625599): P2X purinoceptor 2 isoform X1 [K05216]
ADORA2A (123625701): LOW QUALITY PROTEIN: adenosine receptor A2a [K04266]
P2RX4 (123626081): P2X purinoceptor 4 [K05218]
P2RX6 (123626245): P2X purinoceptor 6 isoform X1 [K05221]
CHRNA6 (123626342): neuronal acetylcholine receptor subunit alpha-6 [K04808]
SLC18A1 (123626346): chromaffin granule amine transporter isoform X1 [K08155]
PNOC (123626523): prepronociceptin [K25696]
ADRA1A (123626643): alpha-1A adrenergic receptor isoform X1 [K04135]
ADORA1 (123626974): adenosine receptor A1 [K04265]
GNG4 (123627584): guanine nucleotide-binding protein G(I)/G(S)/G(O) subunit gamma-4 [K04541]
CHRM3 (123627599): muscarinic acetylcholine receptor M3 [K04131]
TACR3 (123627635): neuromedin-K receptor [K04224]
HTR2C (123628101): 5-hydroxytryptamine receptor 2C isoform X1 [K04157]
GRIA3 (123628103): glutamate receptor 3 [K05199]
P2RY4 (123628136): P2Y purinoceptor 4 [K04271]
GABRQ (123628685): gamma-aminobutyric acid receptor subunit theta [K05192]
GABRA3 (123628686): gamma-aminobutyric acid receptor subunit alpha-3 isoform X1 [K05175]
GABRE (123628692): gamma-aminobutyric acid receptor subunit epsilon [K05185]
P2RY14 (123630181): P2Y purinoceptor 14 [K04299]
P2RY12 (123630182): P2Y purinoceptor 12 [K04298]
P2RY13 (123630183): P2Y purinoceptor 13 [K08388]
P2RY1 (123630189): P2Y purinoceptor 1 [K04270]
GNB4 (123630284): guanine nucleotide-binding protein subunit beta-4 [K04538]
ADCY5 (123630472): adenylate cyclase type 5 isoform X1 [K08045; EC 4.6.1.1]
GRIK1 (123630675): glutamate receptor ionotropic, kainate 1 isoform X1 [K05201]
GNG13 (123631427): guanine nucleotide-binding protein G(I)/G(S)/G(O) subunit gamma-13 [K04547]
GNB2 (123631640): guanine nucleotide-binding protein G(I)/G(S)/G(T) subunit beta-2 [K04537]
ACHE (123631651): acetylcholinesterase isoform X1 [K01049; EC 3.1.1.7]
CHRNA3 (123631903): neuronal acetylcholine receptor subunit alpha-3 [K04805]
HTR1B (123632177): 5-hydroxytryptamine receptor 1B [K04153]
HTR1E (123632192): 5-hydroxytryptamine receptor 1E [K04153]
ADCY9 (123632319): adenylate cyclase type 9 isoform X1 [K08049; EC 4.6.1.1]
GRIN2A (123632367): glutamate receptor ionotropic, NMDA 2A isoform X1 [K05209]
GRIN3B (123632440): glutamate receptor ionotropic, NMDA 3B [K05214]
PRKCB (123632490): protein kinase C beta type isoform X1 [K19662; EC 2.7.11.13]
GABBR1 (123632808): gamma-aminobutyric acid type B receptor subunit 1 isoform X1 [K04615]
GRM4 (123632826): metabotropic glutamate receptor 4 isoform X1 [K04607]
OGFRL1 (123632990): opioid growth factor receptor-like protein 1 isoform X1 [K27951]
GABRR1 (123633062): gamma-aminobutyric acid receptor subunit rho-1 isoform X1 [K05190]
GABRR2 (123633064): gamma-aminobutyric acid receptor subunit rho-2 [K05190]
GRIK2 (123633107): glutamate receptor ionotropic, kainate 2 [K05202]
GNG7 (123633190): guanine nucleotide-binding protein G(I)/G(S)/G(O) subunit gamma-7 [K04543]
GRM1 (123633346): metabotropic glutamate receptor 1 isoform X1 [K04603]
OPRM1 (123633394): mu-type opioid receptor isoform X1 [K04215]
GNA11 (123633418): guanine nucleotide-binding protein subunit alpha-11 [K04635]
CHRNB2 (123634030): neuronal acetylcholine receptor subunit beta-2 [K04813]
SLC6A9 (123634231): sodium- and chloride-dependent glycine transporter 1 isoform X1 [K05038]
OPRD1 (123634296): delta-type opioid receptor [K04213]
HTR1D (123634435): 5-hydroxytryptamine receptor 1D [K04153]
HTR6 (123634740): 5-hydroxytryptamine receptor 6 [K04162]
GABRD (123634750): gamma-aminobutyric acid receptor subunit delta [K05184]
123635001: P2Y purinoceptor 11 [K08387]
GNAI3 (123635002): guanine nucleotide-binding protein G(i) subunit alpha-3 [K04630]
ADORA3 (123635035): adenosine receptor A3 isoform X1 [K04268]
CHRNB4 (123635385): neuronal acetylcholine receptor subunit beta-4 [K04815]
PRKACB (123635476): cAMP-dependent protein kinase catalytic subunit beta isoform X1 [K04345; EC 2.7.11.11]
GNG12 (123635536): guanine nucleotide-binding protein G(I)/G(S)/G(O) subunit gamma-12 [K04347]
SLC1A7 (123635636): excitatory amino acid transporter 5 [K05618]
GRIK3 (123635752): glutamate receptor ionotropic, kainate 3 isoform X1 [K05203]
GNB1 (123636000): guanine nucleotide-binding protein G(I)/G(S)/G(T) subunit beta-1 [K04536]
123636245: LOW QUALITY PROTEIN: excitatory amino acid transporter 4-like [K05617]
ADRA2B (123636473): alpha-2B adrenergic receptor [K04139]
SLC5A7 (123636492): high affinity choline transporter 1 [K14387]
ADCY3 (123636670): adenylate cyclase type 3 [K08043; EC 4.6.1.1]
POMC (123636675): pro-opiomelanocortin [K05228]
SLC1A6 (123636785): excitatory amino acid transporter 4 isoform X1 [K05617]
TACR1 (123637098): substance-P receptor [K04222]
GNG14 (123637148): LOW QUALITY PROTEIN: putative guanine nucleotide-binding protein G(I)/G(S)/G(O) subunit gamma-14 [K04347]
GLRB (123637693): glycine receptor subunit beta isoform X1 [K05196]
PRKACA (123637748): cAMP-dependent protein kinase catalytic subunit alpha isoform X1 [K04345; EC 2.7.11.11]
GABRP (123637968): gamma-aminobutyric acid receptor subunit pi [K05189]
GABRG2 (123637995): gamma-aminobutyric acid receptor subunit gamma-2 isoform X1 [K05186]
GABRA1 (123637997): gamma-aminobutyric acid receptor subunit alpha-1 [K05175]
GABRB2 (123637998): gamma-aminobutyric acid receptor subunit beta-2 isoform X1 [K05181]
GRIA1 (123638043): glutamate receptor 1 isoform X1 [K05197]
GLRA1 (123638046): glycine receptor subunit alpha-1 isoform X1 [K05193]
ADRB2 (123638093): beta-2 adrenergic receptor [K04142]
GRIA2 (123638517): glutamate receptor 2 isoform X1 [K05198]
GLRA3 (123638678): glycine receptor subunit alpha-3 isoform X1 [K05195]
GABRA6 (123638879): gamma-aminobutyric acid receptor subunit alpha-6 [K05175]
ADRA1B (123638882): alpha-1B adrenergic receptor [K04136]
HTR4 (123638899): 5-hydroxytryptamine receptor 4 isoform X1 [K04160]
HRH1 (123638901): histamine H1 receptor [K04149]
SLC6A1 (123638902): sodium- and chloride-dependent GABA transporter 1 [K05034]
SLC17A8 (123639396): vesicular glutamate transporter 3 isoform X1 [K12302]
TAC3 (123639623): tachykinin-3 [K05240]
GRIN2B (123639979): glutamate receptor ionotropic, NMDA 2B [K05210]
GNB3 (123640104): guanine nucleotide-binding protein G(I)/G(S)/G(T) subunit beta-3 [K07825]
SLC6A13 (123640210): sodium- and chloride-dependent GABA transporter 2 isoform X1 [K05046]
SLC6A12 (123640211): sodium- and chloride-dependent betaine transporter [K05045]
ADCY6 (123640442): adenylate cyclase type 6 isoform X1 [K08046; EC 4.6.1.1]
GRIK4 (123640973): glutamate receptor ionotropic, kainate 4 [K05204]
P2RY6 (123641061): P2Y purinoceptor 6 [K04272]
P2RY2 (123641063): P2Y purinoceptor 2 [K04269]
CHRM1 (123641300): muscarinic acetylcholine receptor M1 [K04129]
GNG3 (123641343): guanine nucleotide-binding protein G(I)/G(S)/G(O) subunit gamma-3 [K04540]
PLCB3 (123641430): 1-phosphatidylinositol 4,5-bisphosphate phosphodiesterase beta-3 isoform X1 [K05858; EC 3.1.4.11]
HTR3A (123641656): 5-hydroxytryptamine receptor 3A [K04819]
DRD2 (123641670): D(2) dopamine receptor isoform X1 [K04145]
SLC6A5 (123641677): sodium- and chloride-dependent glycine transporter 2 [K05038]
SLC17A6 (123641680): vesicular glutamate transporter 2 isoform X1 [K12302]
GRIA4 (123641763): glutamate receptor 4 isoform X1 [K05200]
123641830: 5-hydroxytryptamine receptor 3 [K04819]
123641848: 5-hydroxytryptamine receptor 3 [K04819]
123641870: 5-hydroxytryptamine receptor 3 [K04819]
123641882: 5-hydroxytryptamine receptor 3 [K04819]
DRD4 (123641926): D(4) dopamine receptor [K04147]
HTR3B (123641980): 5-hydroxytryptamine receptor 3B [K04819]
DRD3 (123642077): D(3) dopamine receptor isoform X1 [K04146]
GRM5 (123642238): metabotropic glutamate receptor 5 isoform X1 [K04604]
GABRR3 (123642471): gamma-aminobutyric acid receptor subunit rho-3 [K05190]
HTR1F (123642522): 5-hydroxytryptamine receptor 1F [K04153]
SLC1A2 (123642593): excitatory amino acid transporter 2 [K05613]
CHRM4 (123642649): muscarinic acetylcholine receptor M4 [K04132]
P2RX3 (123642698): P2X purinoceptor 3 [K05217]
123643682: 5-hydroxytryptamine receptor 5 [K04161]
HTR2B (123643858): 5-hydroxytryptamine receptor 2B [K04157]
ADCY8 (123644339): adenylate cyclase type 8 isoform X1 [K08048; EC 4.6.1.1]
OPRK1 (123644358): kappa-type opioid receptor [K04214]
GABRG3 (123644398): gamma-aminobutyric acid receptor subunit gamma-3 [K05186]
GABRB3 (123644640): gamma-aminobutyric acid receptor subunit beta-3 isoform X1 [K05181]
PENK (123644681): proenkephalin-A [K18832]
GABRA5 (123645191): gamma-aminobutyric acid receptor subunit alpha-5 [K05175]
CHRNA7 (123645215): neuronal acetylcholine receptor subunit alpha-7 [K04809]
GRIN1 (123645581): glutamate receptor ionotropic, NMDA 1 [K05208]
GRIN3A (123645739): glutamate receptor ionotropic, NMDA 3A [K05213]
GNAQ (123646308): guanine nucleotide-binding protein G(q) subunit alpha [K04634]
GNG10 (123646542): guanine nucleotide-binding protein G(I)/G(S)/G(O) subunit gamma-10 isoform X1 [K04545]
GABBR2 (123646636): gamma-aminobutyric acid type B receptor subunit 2 [K04615]
SLC1A1 (123646676): excitatory amino acid transporter 3 [K05612]
TAC1 (123646856): protachykinin-1 isoform X1 [K05239]
CHRM2 (123646880): muscarinic acetylcholine receptor M2 [K04130]
GNAI1 (123647150): guanine nucleotide-binding protein G(i) subunit alpha-1 [K04630]
GNGT1 (123647151): guanine nucleotide-binding protein G(T) subunit gamma-T1 [K04548]
ADCY1 (123647256): adenylate cyclase type 1 [K08041; EC 4.6.1.1]
HTR5A (123647286): 5-hydroxytryptamine receptor 5A [K04161]
GNG11 (123647376): guanine nucleotide-binding protein G(I)/G(S)/G(O) subunit gamma-11 [K04546]
GRM8 (123647414): metabotropic glutamate receptor 8 isoform X1 [K04610]
GRM3 (123647779): metabotropic glutamate receptor 3 isoform X1 [K04606]
HTR1A (123647997): 5-hydroxytryptamine receptor 1A [K04153]
SLC6A3 (123648018): sodium-dependent dopamine transporter [K05036]
ADCY2 (123648063): adenylate cyclase type 2 [K08042; EC 4.6.1.1]
SLC1A3 (123648438): excitatory amino acid transporter 1 [K05614]
123648542: guanine nucleotide-binding protein G(I)/G(S)/G(O) subunit gamma-5-like [K04542]
123649230: 5-hydroxytryptamine receptor 2 [K04157]
ADRA2A (123649614): alpha-2A adrenergic receptor [K04138]
SLC18A3 (123649790): vesicular acetylcholine transporter [K14636]
CHAT (123649791): choline O-acetyltransferase [K00623; EC 2.3.1.6]
HTR7 (123649961): 5-hydroxytryptamine receptor 7 [K04163]
ADRB1 (123650240): beta-1 adrenergic receptor [K04141]
TACR2 (123650435): substance-K receptor isoform X1 [K04223]
SLC18A2 (123650462): synaptic vesicular amine transporter [K08155]
ADORA2B (123650568): adenosine receptor A2b [K04267]
ADCY4 (123650680): adenylate cyclase type 4 isoform X1 [K08044; EC 4.6.1.1]
GRIN2C (123650764): glutamate receptor ionotropic, NMDA 2C [K05211]

Compounds on the reference map, across all species
ATP; ADP; UDP; L-Glutamate; UDP-glucose; Glycine; UTP; Calcium cation; Choline; Diacylglycerol; Adenosine; 4-Aminobutanoate; Histamine; L-Noradrenaline; 3',5'-Cyclic AMP; Cl-; Serotonin; L-Adrenaline; Sodium cation; Acetylcholine; beta-Endorphin; alpha-Melanotropin; Dopamine; MET-enkephalin; Nocistatin; alpha-Neoendorphin; beta-Neoendorphin; Leu-enkephalin; Nociceptin; Substance P; Neuropeptide K; Neuropeptide gamma; Neurokinin A; Neurokinin B; Endokinin A/B; Endokinin C; Endokinin D; Agouti related protein (87-132); beta-Melanotropin; gamma-Melanotropin

The pathway described above: Neuroactive ligand signaling - Lemur catta (Ring-tailed lemur)
KEGG pathway lcat04082
Class: Environmental Information Processing > Signaling molecules and interaction

Neuroactive ligand signaling is a process where receptors and ligands on the cell membrane initiate intracellular signaling pathways. It plays a crucial role in the development of various brain disorders.

Related pathways
Neuroactive ligand-receptor interaction; Glutamatergic synapse; Cholinergic synapse; Serotonergic synapse; GABAergic synapse; Dopaminergic synapse
